# Solute transport > carrier-mediated transport > IT superfamily > DASS family

Organism: Manihot esculenta
Source: MapMan bin assignment (MapMan store resource 540)

Solute transport > carrier-mediated transport > IT superfamily > DASS family > di-/tricarboxylate transporter (TDT) (1):
manes.s012800

Solute transport > carrier-mediated transport > IT superfamily > DASS family > dicarboxylate:malate antiporter (DIT) (4):
- LOC110625306 (dicarboxylate transporter 2.1, chloroplastic)
- LOC110617703 (dicarboxylate transporter 1, chloroplastic)
- LOC110631409 (dicarboxylate transporter 1, chloroplastic)
- LOC110619856 (dicarboxylate transporter 2.1, chloroplastic)

Identifier: 24.2.7.1
Parent bin: Solute transport > carrier-mediated transport > IT superfamily
Child terms with annotated genes: Solute transport > carrier-mediated transport > IT superfamily > DASS family > di-/tricarboxylate transporter (TDT) (1); Solute transport > carrier-mediated transport > IT superfamily > DASS family > dicarboxylate:malate antiporter (DIT) (4)
